Pathway: Galactose metabolism - Novilysobacter luteus
KEGG pathway llz00052
Organism: Novilysobacter luteus (Prokaryotes > Bacteria > other Gammaproteobacteria > Novilysobacter)
Genes are placed on KEGG's reference pathway by orthology. The organism may not use every step.
Class: Metabolism > Carbohydrate metabolism

## Reactions
* UDP-alpha-D-galactose <=> UDP-glucose. UDP-glucose <=> UDP-alpha-D-galactose (R00291, EC 5.1.3.2). Catalysed by UDP-glucose 4-epimerase: lnpD (LYB30171_01632).
* D-Tagatose 6-phosphate <=> D-Tagatose 1,6-bisphosphate. D-Tagatose 6-phosphate + ATP <=> D-Tagatose 1,6-bisphosphate + ADP (R03236, EC 2.7.1.11). Catalysed by ATP-dependent phosphofructokinase / diphosphate-dependent phosphofructokinase: pfp (LYB30171_00558).
* alpha-D-Glucose <=> alpha-D-Glucose 6-phosphate. ATP + alpha-D-Glucose <=> ADP + alpha-D-Glucose 6-phosphate (R01786, EC 2.7.1.2). Catalysed by glucokinase: glk (LYB30171_00147).
* Sucrose => D-Glucose + D-Fructose. Sucrose + H2O <=> D-Fructose + D-Glucose (R00801, EC 3.2.1.20). Catalysed by alpha-glucosidase: susB (LYB30171_00178), malL (LYB30171_00180).
* D-Glucose 1-phosphate <=> UDP-glucose. UTP + D-Glucose 1-phosphate <=> Diphosphate + UDP-glucose (R00289, EC 2.7.7.9). Catalysed by UTP--glucose-1-phosphate uridylyltransferase: gtaB (LYB30171_01329).
* D-Glucose 1-phosphate <=> alpha-D-Glucose 6-phosphate (R00959, EC 5.4.2.2). Catalysed by phosphomannomutase / phosphoglucomutase: glmM_2 (LYB30171_02474).
